Complex: Predicted complex HSPA12B-NATD1-PODXL
Organism: Homo sapiens
Complex Portal accession: CPX-20326

Components:
- PODXL (Podocalyxin, UniProt O00592)
- NATD1 (Protein NATD1, UniProt Q8N6N6)
- HSPA12B (Heat shock 70 kDa protein 12B, UniProt Q96MM6)

hu.MAP: huMAP3_08912.1
Evidence: machine learning method evidence used in automatic assertion (ECO:0008004)